AGORA2 Paeniclostridium sordellii AF05 25: Nucleotide interconversion
Organism: Paeniclostridium sordellii AF05 25
44 reactions and 33 genes.
Reactions are grouped by the subsystem they have in other AGORA2 strains.

1. 2,3-Cyclic UMP 3-nucleotidohydrolase, EC 3.1.4.16
   2,3-cyclic UMP(1-) + Water → 3-UMP(2-) + proton  (cytoplasm)
   Genes: Paeniclostridium_sordellii_AF05_25__.RAST.CDS.1857 or Paeniclostridium_sordellii_AF05_25__.RAST.CDS.547 or Paeniclostridium_sordellii_AF05_25__.RAST.CDS.1856

2. 2,3-Cyclic CMP 3-nucleotidohydrolase, EC 3.1.4.16
   2,3-Cyclic CMP + Water → 3-cmp + proton  (cytoplasm)
   Genes: Paeniclostridium_sordellii_AF05_25__.RAST.CDS.547 or Paeniclostridium_sordellii_AF05_25__.RAST.CDS.1857 or Paeniclostridium_sordellii_AF05_25__.RAST.CDS.1856

3. 2,3-Cyclic AMP 3-nucleotidohydrolase, EC 3.1.4.16
   2,3-Cyclic AMP + Water → 3-AMP(2-) + proton  (cytoplasm)
   Genes: Paeniclostridium_sordellii_AF05_25__.RAST.CDS.1857 or Paeniclostridium_sordellii_AF05_25__.RAST.CDS.1856 or Paeniclostridium_sordellii_AF05_25__.RAST.CDS.547

4. 2,3-Cyclic GMP 3-nucleotidohydrolase, EC 3.1.4.16
   2,3-Cyclic GMP + Water → 3-GMP + proton  (cytoplasm)
   Genes: Paeniclostridium_sordellii_AF05_25__.RAST.CDS.547 or Paeniclostridium_sordellii_AF05_25__.RAST.CDS.1857 or Paeniclostridium_sordellii_AF05_25__.RAST.CDS.1856

5. Adenylate Kinase, EC 2.7.4.3
   AMP + ATP ⇌ 2 ADP  (cytoplasm)
   Genes: Paeniclostridium_sordellii_AF05_25__.RAST.CDS.1047

6. adenylate kinase (Inorganic triphosphate), EC 2.7.4.3
   AMP + triphosphate(5-) ⇌ ADP + Diphosphate  (cytoplasm)
   Genes: Paeniclostridium_sordellii_AF05_25__.RAST.CDS.1047

7. ADPribose Diphosphatase, EC 3.6.1.13
   ADPribose + Water → AMP + 2 proton + alpha-D-Ribose 5-phosphate  (cytoplasm)
   Genes: Paeniclostridium_sordellii_AF05_25__.RAST.CDS.14 or Paeniclostridium_sordellii_AF05_25__.RAST.CDS.305

8. Adenylosuccinate Synthase, EC 6.3.4.4
   L-aspartate + GTP + IMP → N6-(1,2-Dicarboxyethyl)-AMP + GDP + 2 proton + hydrogenphosphate  (cytoplasm)
   Genes: Paeniclostridium_sordellii_AF05_25__.RAST.CDS.1225

9. 3, 5-Bisphosphate Nucleotidase, EC 3.1.3.7, 3.1.3.97
   Water + adenosine 3,5-bismonophosphate(4-) → AMP + hydrogenphosphate  (cytoplasm)

10. ATPcytidine 5-Phosphotransferase, EC 2.7.1.213, 2.7.1.48
   ATP + Cytidine → ADP + CMP + proton  (cytoplasm)
   Genes: Paeniclostridium_sordellii_AF05_25__.RAST.CDS.5 or Paeniclostridium_sordellii_AF05_25__.RAST.CDS.2459

11. cytidine kinase (GTP), EC 2.7.1.213, 2.7.1.48
   Cytidine + GTP → CMP + GDP + proton  (cytoplasm)
   Genes: Paeniclostridium_sordellii_AF05_25__.RAST.CDS.5 or Paeniclostridium_sordellii_AF05_25__.RAST.CDS.2459

12. ITPcytidine 5-phosphotransferase, EC 2.7.4.14
   Cytidine + ITP(3-) → CMP + proton + IDP(3-)  (cytoplasm)
   Genes: Paeniclostridium_sordellii_AF05_25__.RAST.CDS.3392

13. Cytidylate Kinase (CMP), EC 2.7.4.14, 2.7.4.25
   ATP + CMP ⇌ ADP + CDP  (cytoplasm)
   Genes: Paeniclostridium_sordellii_AF05_25__.RAST.CDS.3392

14. Nucleoside-Diphosphate Kinase (ATP:CDP), EC 2.7.4.6
   ATP + CDP ⇌ ADP + CTP  (cytoplasm)

15. ribonucleoside-triphosphate reductase (CTP), EC 1.17.4.2
   CTP + Reduced thioredoxin → dCTP + Water + Oxidized thioredoxin  (cytoplasm)
   Genes: Paeniclostridium_sordellii_AF05_25__.RAST.CDS.1006 or Paeniclostridium_sordellii_AF05_25__.RAST.CDS.2831

16. Ribonucleoside-Diphosphate Reductase (CDP), EC 1.17.4.1
   CDP + Reduced thioredoxin → dCDP + Water + Oxidized thioredoxin  (cytoplasm)
   Genes: unknown gene and Paeniclostridium_sordellii_AF05_25__.RAST.CDS.3400 and Paeniclostridium_sordellii_AF05_25__.RAST.CDS.3399

17. Cytidylate Kinase (dCMP), EC 2.7.4.13, 2.7.4.14, 2.7.4.25
   ATP + dCMP ⇌ ADP + dCDP  (cytoplasm)
   Genes: Paeniclostridium_sordellii_AF05_25__.RAST.CDS.3392

18. Deoxyadenosine Deaminase, EC 3.5.4.4
   2-deoxyadenosine + Water + proton → Deoxyinosine + Ammonium  (cytoplasm)
   Genes: Paeniclostridium_sordellii_AF05_25__.RAST.CDS.1640 or Paeniclostridium_sordellii_AF05_25__.RAST.CDS.891

19. Deoxyadenosine Kinase, EC 2.7.1.145, 2.7.1.74, 2.7.1.76
   ATP + 2-deoxyadenosine → ADP + dAMP(2-) + proton  (cytoplasm)
   Genes: (Paeniclostridium_sordellii_AF05_25__.RAST.CDS.2950 or Paeniclostridium_sordellii_AF05_25__.RAST.CDS.2949) and (Paeniclostridium_sordellii_AF05_25__.RAST.CDS.2949 or Paeniclostridium_sordellii_AF05_25__.RAST.CDS.2950)

20. ATP:AMP Phosphotransferase Ec:2.7.4.11
   ATP + dAMP(2-) ⇌ ADP + dADP  (cytoplasm)
   Genes: Paeniclostridium_sordellii_AF05_25__.RAST.CDS.1047

21. guanylate kinase (GMPdATP), EC 2.7.4.8
   dATP + GMP ⇌ dADP + GDP  (cytoplasm)
   Genes: Paeniclostridium_sordellii_AF05_25__.RAST.CDS.76

22. Deoxyuridine Kinase (ATP:Deoxyuridine), EC 2.7.1.145, 2.7.1.21
   ATP + Deoxyuridine → ADP + dUMP + proton  (cytoplasm)
   Genes: Paeniclostridium_sordellii_AF05_25__.RAST.CDS.1820

23. Deoxyuridine Phosphorylase, EC 2.4.2.1, 2.4.2.2, 2.4.2.3, 2.4.2.4
   Deoxyuridine + hydrogenphosphate ⇌ 2-Deoxy-D-ribose 1-phosphate + uracil  (cytoplasm)
   Genes: Paeniclostridium_sordellii_AF05_25__.RAST.CDS.264 or Paeniclostridium_sordellii_AF05_25__.RAST.CDS.1873 or Paeniclostridium_sordellii_AF05_25__.RAST.CDS.10 or Paeniclostridium_sordellii_AF05_25__.RAST.CDS.2571 or Paeniclostridium_sordellii_AF05_25__.RAST.CDS.2492 or Paeniclostridium_sordellii_AF05_25__.RAST.CDS.2573 or Paeniclostridium_sordellii_AF05_25__.RAST.CDS.9

24. IMP Dehydrogenase, EC 1.1.1.205
   Water + IMP + Nicotinamide adenine dinucleotide → proton + Nicotinamide adenine dinucleotide - reduced + Xanthosine 5-phosphate  (cytoplasm)
   Genes: Paeniclostridium_sordellii_AF05_25__.RAST.CDS.2958 or Paeniclostridium_sordellii_AF05_25__.RAST.CDS.2534 or Paeniclostridium_sordellii_AF05_25__.RAST.CDS.2118

25. GMP Synthase, EC 6.3.5.2
   ATP + L-glutamine + Water + Xanthosine 5-phosphate → AMP + L-glutamate + GMP + 2 proton + Diphosphate  (cytoplasm)
   Genes: Paeniclostridium_sordellii_AF05_25__.RAST.CDS.2959

26. Guanylate Kinase (GMP:ATP), EC 2.7.4.8
   ATP + GMP ⇌ ADP + GDP  (cytoplasm)
   Genes: Paeniclostridium_sordellii_AF05_25__.RAST.CDS.76

27. Nucleoside-Diphosphate Kinase (ATP:GDP), EC 2.7.4.6
   ATP + GDP ⇌ ADP + GTP  (cytoplasm)

28. Nucleoside-Diphosphate Kinase (ATP:UDP), EC 2.7.4.6
   ATP + UDP ⇌ ADP + UTP  (cytoplasm)

29. UTPcytidine 5-phosphotransferase, EC 2.7.1.48
   Cytidine + UTP → CMP + proton + UDP  (cytoplasm)
   Genes: Paeniclostridium_sordellii_AF05_25__.RAST.CDS.5 or Paeniclostridium_sordellii_AF05_25__.RAST.CDS.2459

30. ribonucleoside-triphosphate reductase (UTP), EC 1.17.4.2
   Reduced thioredoxin + UTP → dUTP + Water + Oxidized thioredoxin  (cytoplasm)
   Genes: Paeniclostridium_sordellii_AF05_25__.RAST.CDS.2831 or Paeniclostridium_sordellii_AF05_25__.RAST.CDS.1006

31. Purine-Nucleoside Phosphorylase (Adenosine), EC 2.4.2.1
   Adenosine + hydrogenphosphate ⇌ Adenine + alpha-D-Ribose 1-phosphate  (cytoplasm)
   Genes: Paeniclostridium_sordellii_AF05_25__.RAST.CDS.10 or Paeniclostridium_sordellii_AF05_25__.RAST.CDS.2571 or Paeniclostridium_sordellii_AF05_25__.RAST.CDS.2492 or Paeniclostridium_sordellii_AF05_25__.RAST.CDS.264 or Paeniclostridium_sordellii_AF05_25__.RAST.CDS.1873

32. adenine deaminase, EC 3.5.4.2
   Adenine + Water + proton → Hypoxanthine + Ammonium  (cytoplasm)
   Genes: Paeniclostridium_sordellii_AF05_25__.RAST.CDS.1413

33. Purine-Nucleoside Phosphorylase (Xanthosine), EC 2.4.2.-, 2.4.2.1
   hydrogenphosphate + xanthosine ⇌ alpha-D-Ribose 1-phosphate + Xanthine  (cytoplasm)
   Genes: Paeniclostridium_sordellii_AF05_25__.RAST.CDS.2492 or Paeniclostridium_sordellii_AF05_25__.RAST.CDS.10 or Paeniclostridium_sordellii_AF05_25__.RAST.CDS.2571 or Paeniclostridium_sordellii_AF05_25__.RAST.CDS.264 or Paeniclostridium_sordellii_AF05_25__.RAST.CDS.1873

34. Ribonucleoside-Diphosphate Reductase (ADP), EC 1.17.4.1
   ADP + Reduced thioredoxin → dADP + Water + Oxidized thioredoxin  (cytoplasm)
   Genes: unknown gene and Paeniclostridium_sordellii_AF05_25__.RAST.CDS.3399 and Paeniclostridium_sordellii_AF05_25__.RAST.CDS.3400

35. Ribonucleoside-Diphosphate Reductase (GDP), EC 1.17.4.1
   GDP + Reduced thioredoxin → dGDP + Water + Oxidized thioredoxin  (cytoplasm)
   Genes: unknown gene and Paeniclostridium_sordellii_AF05_25__.RAST.CDS.3399 and Paeniclostridium_sordellii_AF05_25__.RAST.CDS.3400

36. Deoxyguanylate Kinase (dGMP:ATP), EC 2.7.4.12, 2.7.4.13, 2.7.4.8
   ATP + dGMP ⇌ ADP + dGDP  (cytoplasm)
   Genes: Paeniclostridium_sordellii_AF05_25__.RAST.CDS.76

37. Ribonucleoside-Diphosphate Reductase (UDP), EC 1.17.4.1
   Reduced thioredoxin + UDP → dUDP + Water + Oxidized thioredoxin  (cytoplasm)
   Genes: Paeniclostridium_sordellii_AF05_25__.RAST.CDS.3400 and Paeniclostridium_sordellii_AF05_25__.RAST.CDS.3399 and unknown gene

38. ribonucleoside-triphosphate reductase (ATP), EC 1.17.4.2
   ATP + Reduced thioredoxin → dATP + Water + Oxidized thioredoxin  (cytoplasm)
   Genes: Paeniclostridium_sordellii_AF05_25__.RAST.CDS.1006 or Paeniclostridium_sordellii_AF05_25__.RAST.CDS.2831

39. ribonucleoside-triphosphate reductase (GTP), EC 1.17.4.2
   GTP + Reduced thioredoxin → dGTP + Water + Oxidized thioredoxin  (cytoplasm)
   Genes: Paeniclostridium_sordellii_AF05_25__.RAST.CDS.1006 or Paeniclostridium_sordellii_AF05_25__.RAST.CDS.2831

40. Thymidine Kinase (ATP:Thymidine), EC 2.7.1.145, 2.7.1.21
   ATP + Thymidine → ADP + dTMP + proton  (cytoplasm)
   Genes: Paeniclostridium_sordellii_AF05_25__.RAST.CDS.1820

41. DTMP Kinase, EC 2.7.4.12, 2.7.4.13, 2.7.4.9
   ATP + dTMP → ADP + dTDP  (cytoplasm)
   Genes: Paeniclostridium_sordellii_AF05_25__.RAST.CDS.865

42. Nucleoside-Diphosphate Kinase (ATP:dTDP), EC 2.7.4.6
   ATP + dTDP ⇌ ADP + dTTP  (cytoplasm)

43. UMP Kinase, EC 2.7.4.14, 2.7.4.22, 2.7.4.4
   ATP + UMP ⇌ ADP + UDP  (cytoplasm)

44. ATP:Deoxyguanosine 5-Phosphotransferase, EC 2.7.1.113
   ATP + Deoxyguanosine → ADP + dGMP + proton  (cytoplasm)
   Genes: (Paeniclostridium_sordellii_AF05_25__.RAST.CDS.2950 or Paeniclostridium_sordellii_AF05_25__.RAST.CDS.2949) and (Paeniclostridium_sordellii_AF05_25__.RAST.CDS.2950 or Paeniclostridium_sordellii_AF05_25__.RAST.CDS.2949)